# Phytohormone action > jasmonic acid > biosynthesis > acyl-CoA thioesterase (ACH)

Organism: Solanum tuberosum
Source: MapMan bin assignment (PLAZA 5.0)

Genes assigned to this bin (2):
- LOC102591392 (acyl-CoA thioesterase 2-like)
- PGSC0003DMG400000200

Identifier: 11.7.1.9
Parent bin: Phytohormone action > jasmonic acid > biosynthesis
